Cell wall organisation > sporopollenin > biosynthesis > medium-chain fatty acid hydroxylase (DEX2)
Saccharum spontaneum, MapMan bin assignment (PLAZA 5.0)

Identifier: 21.8.1.7
Parent bin: Cell wall organisation > sporopollenin > biosynthesis

Genes assigned to this bin (3):
- Sspon.06G0011990-4D
- Sspon.06G0011990-1A
- Sspon.06G0011990-3C
